One subsystem of 463014.3 (emmamglass/ProbioticsAndWomensHealth), a genome-scale metabolic model of Bordetella flabilis: 10 reactions and 30 genes.
The model file names no subsystems; reactions are grouped by the subsystem or pathway that their identifiers have in BiGG, VMH, KEGG or MetaCyc, so a group may be only a fragment of its pathway.
Identifiers like sgl:SG1838 are KEGG genes, often of other species, which seem to stand in for this genome's matching genes.

1. D-mannonate hydro-lyase, EC 4.2.1.8
   D-Mannonate => H2O + 2-keto-3-deoxygluconate  (cytosol)
   Genes: sgl:SG1838 or bfz:BAU07_03015 or bfz:BAU07_08135

2. 2-Dehydro-3-deoxy-D-gluconate:NAD+ 5-oxidoreductase, EC 1.1.1.125, 1.1.1.127
   2-keto-3-deoxygluconate + NAD <=> 2,5-Diketo-3-deoxy-D-gluconate + NADH + H+  (cytosol)
   Genes: ggh:GHH_c13870 or bfz:BAU07_03150 or bfz:BAU07_14025 or bfz:BAU07_04695 or dei:C4375_12340 or bfz:BAU07_20610 or pnp:IJ22_16150

3. 2,5-dioxopentanoate:NADP+ 5-oxidoreductase, EC 1.2.1.26, 1.2.1.3
   2,5-Dioxopentanoate + H2O + NADP <=> NADPH + 2-Oxoglutarate + 2 H+  (cytosol)
   Genes: fri:FraEuI1c_3394 or cnc:CNE_BB1p05400 or sld:T261_0279 or bfz:BAU07_17830 or rfr:Rfer_1025 or saln:SALB1_2580 or bfz:BAU07_00300

4. D-Altronate Hydro-Lyase (2-Dehydro-3-Deoxy-D-Gluconate-Forming), EC 4.2.1.7
   D-Altronate => H2O + 2-keto-3-deoxygluconate  (cytosol)
   Genes: bfz:BAU07_04595 or bfz:BAU07_04600 or bfz:BAU07_03005 or bfz:BAU07_13750 or bfz:BAU07_13205

5. Xylulokinase, EC 2.7.1.17
   D-Lyxulose + ATP <=> D-Xylulose5-phosphate + ADP + H+  (cytosol)
   Genes: bfz:BAU07_20635

6. D-Xylonate hydro-lyase, EC 4.2.1.82
   D-Xylonate => 2-Dehydro-3-deoxy-D-xylonate + H2O  (cytosol)
   Genes: bfz:BAU07_00830 or bfz:BAU07_12180

7. D-Altronate:NAD+ 3-oxidoreductase, EC 1.1.1.58
   NAD + D-Altronate <=> D-Tagaturonate + NADH + H+  (cytosol)
   Genes: sbu:SpiBuddy_3010

8. L-Gulonate:NAD+ 3-oxidoreductase, EC 1.1.1.45
   NAD + Gulonate <=> 3-Dehydro-L-gulonate + NADH + H+  (cytosol)
   Genes: bfz:BAU07_24460 or bfz:BAU07_10930

9. D-Mannonate:NAD+ 5-oxidoreductase, EC 1.1.1.57
   D-Mannonate + NAD <=> D-Fructuronate + NADH + H+  (cytosol)
   Genes: bfz:BAU07_08130

10. GALU, EC 2.7.7.9
   UTP + Glucose-1-phosphate <=> PPi + UDP-glucose  (cytosol)
   Genes: bfz:BAU07_20890

Genes: ggh:GHH_c13870, bfz:BAU07_03150, bfz:BAU07_14025, bfz:BAU07_04695, dei:C4375_12340, bfz:BAU07_20610, pnp:IJ22_16150, sgl:SG1838, bfz:BAU07_03015, bfz:BAU07_08135, fri:FraEuI1c_3394, cnc:CNE_BB1p05400, sld:T261_0279, bfz:BAU07_17830, rfr:Rfer_1025, saln:SALB1_2580, bfz:BAU07_00300, bfz:BAU07_04595, bfz:BAU07_04600, bfz:BAU07_03005, bfz:BAU07_13750, bfz:BAU07_13205, bfz:BAU07_20635, bfz:BAU07_00830, bfz:BAU07_12180, sbu:SpiBuddy_3010, bfz:BAU07_24460, bfz:BAU07_10930, bfz:BAU07_08130, bfz:BAU07_20890

Subsystem: Pentose and glucuronate interconversions